A KEGG organism pathway
Organism: Streptomyces tirandamycinicus (Prokaryotes > Bacteria > Actinomycetota > Streptomyces)
The steps and any description are KEGG's general ones. This genome's genes are matched to them by orthology.

Reaction sequence 1 (genes listed for only part of it):
1. dTDP-4-oxo-6-deoxy-D-glucose => dTDP-3,4-dioxo-2,6-dideoxy-D-glucose. dTDP-4-oxo-6-deoxy-D-glucose <=> dTDP-3,4-dioxo-2,6-dideoxy-D-glucose + H2O (R05518, EC 4.2.1.159). Catalysed by dTDP-4-dehydro-6-deoxy-alpha-D-glucopyranose 2,3-dehydratase: DDW44_27815.
2. dTDP-3,4-dioxo-2,6-dideoxy-D-glucose => dTDP-4-oxo-2,6-dideoxy-D-glucose. dTDP-3,4-dioxo-2,6-dideoxy-D-glucose + NADPH + H+ <=> dTDP-4-oxo-2,6-dideoxy-D-glucose + NADP+ (R05526, EC 1.1.1.384). Catalysed by dTDP-3,4-didehydro-2,6-dideoxy-alpha-D-glucose 3-reductase: DDW44_27875.
3. dTDP-4-oxo-2,6-dideoxy-D-glucose => dTDP-4-oxo-2,3,6-trideoxy-D-glucose. dTDP-4-oxo-2,6-dideoxy-D-glucose + Reduced ferredoxin + H+ <=> dTDP-4-oxo-2,3,6-trideoxy-D-glucose + H2O + Oxidized ferredoxin (R08930, EC 4.2.1.164). Catalysed by dTDP-4-dehydro-2,6-dideoxy-D-glucose 3-dehydratase: DDW44_27860.
4. dTDP-4-oxo-2,3,6-trideoxy-D-glucose => dTDP-4-amino-2,3,4,6-tetradeoxy-D-glucose. Reaction R08931. No gene is listed for this step.
5. dTDP-4-amino-2,3,4,6-tetradeoxy-D-glucose => dTDP-D-forosamine. Reaction R08932. No gene is listed for this step.

Reaction sequence 2 (genes listed for only part of it):
1. dTDP-4-oxo-6-deoxy-D-glucose => dTDP-3,4-dioxo-2,6-dideoxy-D-glucose. Reaction R05518 (DDW44_27815), as in step 1 of reaction sequence 1.
2. dTDP-3,4-dioxo-2,6-dideoxy-D-glucose => dTDP-3-amino-2,3,6-trideoxy-4-keto-D-glucose. dTDP-3,4-dioxo-2,6-dideoxy-D-glucose + L-Glutamate <=> dTDP-3-amino-2,3,6-trideoxy-4-keto-D-glucose + 2-Oxoglutarate (R06631, EC 2.6.1.-). Catalysed by dTDP-3-amino-2,3,6-trideoxy-4-keto-D-glucose/dTDP-3-amino-3,4,6-trideoxy-alpha-D-glucose/dTDP-2,6-dideoxy-D-kanosamine transaminase: DDW44_27825.
3. dTDP-3-amino-2,3,6-trideoxy-4-keto-D-glucose => dTDP-3-N,N-dimethylamino-2,3,6-trideoxy-4-keto-D-glucose. Reaction R11045. No gene is listed for this step.
4. dTDP-3-N,N-dimethylamino-2,3,6-trideoxy-4-keto-D-glucose <=> dTDP-3-N,N-dimethylamino-4-oxo-2,3,6-trideoxy-L-allose (R11046, EC 5.1.3.-). Catalysed by 5-epimerase: DDW44_27805.
5. dTDP-3-N,N-dimethylamino-4-oxo-2,3,6-trideoxy-L-allose => dTDP-L-megosamine. Reaction R11047. No gene is listed for this step.

Reaction sequence 3 (genes listed for only part of it):
1. dTDP-4-oxo-6-deoxy-D-glucose => dTDP-4-amino-4,6-dideoxy-D-glucose. Reaction R02773. No gene is listed for this step.
2. dTDP-4-amino-4,6-dideoxy-D-glucose => dTDP-3-oxo-4,6-dideoxy-D-glucose. Reaction R08583. No gene is listed for this step.
3. dTDP-3-oxo-4,6-dideoxy-D-glucose => dTDP-3-amino-3,4,6-trideoxy-D-glucose. dTDP-3-oxo-4,6-dideoxy-D-glucose + L-Glutamate <=> dTDP-3-amino-3,4,6-trideoxy-D-glucose + 2-Oxoglutarate (R06426, EC 2.6.1.106). Catalysed by dTDP-3-amino-2,3,6-trideoxy-4-keto-D-glucose/dTDP-3-amino-3,4,6-trideoxy-alpha-D-glucose/dTDP-2,6-dideoxy-D-kanosamine transaminase: DDW44_27825.
4. dTDP-3-amino-3,4,6-trideoxy-D-glucose => dTDP-D-desosamine. dTDP-3-amino-3,4,6-trideoxy-D-glucose + 2 S-Adenosyl-L-methionine <=> dTDP-D-desosamine + 2 S-Adenosyl-L-homocysteine (R06427, EC 2.1.1.234). Catalysed by dTDP-3-amino-3,4,6-trideoxy-alpha-D-glucopyranose N,N-dimethyltransferase: DDW44_27830, DDW44_27885.

Reaction sequence 4 (genes listed for only part of it):
1. D-Glucose 1-phosphate => dTDP-glucose. dTTP + D-Glucose 1-phosphate <=> Diphosphate + dTDP-glucose (R02328, EC 2.7.7.24). Catalysed by glucose-1-phosphate thymidylyltransferase: rfbA (DDW44_27920).
2. dTDP-glucose => dTDP-4-oxo-6-deoxy-D-glucose. dTDP-glucose <=> dTDP-4-oxo-6-deoxy-D-glucose + H2O (R06513, EC 4.2.1.46). Catalysed by dTDP-glucose 4,6-dehydratase: rfbB (DDW44_27750).
3. dTDP-4-oxo-6-deoxy-D-glucose => dTDP-4-dehydro-beta-L-rhamnose. Reaction R06514. No gene is listed for this step.
4. dTDP-4-dehydro-beta-L-rhamnose => dTDP-L-rhamnose. Reaction R02777. No gene is listed for this step.

Further reactions:
- dTDP-3-methyl-4-oxo-2,6-dideoxy-D-glucose <=> dTDP-3-methyl-4-oxo-2,6-dideoxy-L-allose (R08934, EC 5.1.3.-). Catalysed by 5-epimerase: DDW44_27805.
- dTDP-4-oxo-2,6-dideoxy-D-allose <=> dTDP-4-oxo-2,6-dideoxy-L-mannose (R06433, EC 5.1.3.-). Catalysed by 5-epimerase: DDW44_27805.
- dTDP-3-oxo-2,6-dideoxy-D-glucose <=> dTDP-2,6-dideoxy-D-kanosamine (R08928). Catalysed by dTDP-3-amino-2,3,6-trideoxy-4-keto-D-glucose/dTDP-3-amino-3,4,6-trideoxy-alpha-D-glucose/dTDP-2,6-dideoxy-D-kanosamine transaminase: DDW44_27825.

The pathway described above: Polyketide sugar unit biosynthesis - Streptomyces tirandamycinicus
KEGG pathway stir00523
Class: Metabolism > Metabolism of terpenoids and polyketides
